Pathway: Flagellar assembly - Jatrophihabitans telluris
KEGG pathway jtl02040
Organism: Jatrophihabitans telluris (Prokaryotes > Bacteria > Actinomycetota > Jatrophihabitans)
The steps and any description are KEGG's general ones. This genome's genes are matched to them by orthology.
Only part of this genome's gene assignments is listed here.
Class: Cellular Processes > Cell motility

Genes:
* flgK (M6D93_16770): flagellar hook-associated protein 1 [K02396]
* flgL (M6D93_16765): flagellar hook-associated protein 3 FlgL [K02397]
* flhA (M6D93_16980): flagellar biosynthesis protein FlhA [K02400]
* fliD (M6D93_16805): flagellar hook-associated protein 2 [K02407]
* fliE (M6D93_16830): flagellar hook-basal body complex protein FliE [K02408]
* fliF (M6D93_16835): flagellar M-ring protein FliF [K02409]
* fliG (M6D93_16840): flagellar motor switch protein FliG [K02410]
* fliN (M6D93_16915): flagellar motor switch protein FliN [K02417]
* fliP (M6D93_16925): flagellar biosynthesis protein FliP [K02419]
* M6D93_16930: flagellar biosynthetic protein FliQ [K02420]
* fliS (M6D93_16810): flagellar secretion chaperone FliS [K02422]
* M6D93_16895: flagellar motor protein [K02556]
* M6D93_16900: OmpA family protein [K02557]
